A KEGG organism pathway
Organism: Numida meleagris (helmeted guineafowl) (Eukaryotes > Animals > Birds > Galliformes)
The steps and any description are KEGG's general ones. This genome's genes are matched to them by orthology.

Interactions and regulation (reference wiring, genes placed by orthology):
* 1-Acyl-sn-glycerol 3-phosphate activates LPAR1 group (LPAR1, LPAR2, LPAR4, LPAR5, 110407913 [LPAR1]).
* LPAR1 group activates GNA12/GNA13.
* GNA12/GNA13 activates ARHGEF1/ARHGEF12.
* ARHGEF1/ARHGEF12 activates RHOA.
* CXCL12 activates CXCR4.
* CXCR4 activates GNA12/GNA13.
* F2 activates F2R.
* F2R activates GNA12/GNA13.
* C5 group (C5, C6, C7, C8A, C8B, C8G) activates AKT3/AKT1.
* AKT3/AKT1 activates RGCC/110402978 [RGCC] by phosphorylation.
* RGCC/110402978 [RGCC] activates RHOA.

Genes:
* LPAR1 (110389432): lysophosphatidic acid receptor 1 [K04289]
* 110407913: lysophosphatidic acid receptor 1-B-like [K04289]
* LPAR2 (110391060): lysophosphatidic acid receptor 2 [K04291]
* LPAR4 (110403160): lysophosphatidic acid receptor 4 [K04275]
* LPAR5 (110398598): lysophosphatidic acid receptor 5 isoform X1 [K08390]
* CXCL12 (110399639): stromal cell-derived factor 1 [K10031]
* CXCR4 (110400376): C-X-C chemokine receptor type 4 [K04189]
* F2 (110400969): prothrombin isoform X1 [K01313; EC 3.4.21.5]
* F2R (110390007): proteinase-activated receptor 1 isoform X1 [K03914]
* GNA12 (110405782): guanine nucleotide-binding protein subunit alpha-12 [K04346]
* GNA13 (110407202): guanine nucleotide-binding protein subunit alpha-13 [K04639]
* ARHGEF1 (110391747): rho guanine nucleotide exchange factor 1 [K12330]
* ARHGEF12 (110387798): rho guanine nucleotide exchange factor 12 isoform X1 [K07532]
* RHOA (110404968): transforming protein RhoA [K04513]
* C5 (110406963): complement C5 isoform X1 [K03994]
* C6 (110390182): complement component C6 [K03995]
* C7 (110389965): complement component C7 isoform X1 [K03996]
* C8A (110402366): LOW QUALITY PROTEIN: complement component C8 alpha chain [K03997]
* C8B (110402367): complement component C8 beta chain [K03998]
* C8G (110406785): complement component C8 gamma chain isoform X1 [K03999]
* AKT3 (110396620): RAC-gamma serine/threonine-protein kinase isoform X1 [K04456; EC 2.7.11.1]
* AKT1 (110400745): RAC-alpha serine/threonine-protein kinase [K04456; EC 2.7.11.1]
* RGCC (110387153): regulator of cell cycle RGCC [K26108]
* 110402978: regulator of cell cycle RGCC-like [K26108]
* INS (110400779): insulin [K04526]
* EGF (110399042): pro-epidermal growth factor [K04357]
* FGF1 (110405391): fibroblast growth factor 1 isoform X1 [K18496]
* FGF2 (110398111): fibroblast growth factor 2 [K18497]
* FGF22 (110389087): fibroblast growth factor 22 [K04358]
* FGF9 (110389317): fibroblast growth factor 9 [K04358]
* FGF6 (110390665): LOW QUALITY PROTEIN: fibroblast growth factor 6 [K04358]
* FGF20 (110398266): fibroblast growth factor 20 [K04358]
* FGF5 (110398386): fibroblast growth factor 5 [K04358]
* FGF8 (110399995): fibroblast growth factor 8 isoform X1 [K04358]
* FGF4 (110401571): fibroblast growth factor 4 [K04358]
* FGF3 (110402192): fibroblast growth factor 3 [K04358]
* FGF16 (110402985): fibroblast growth factor 16 [K04358]
* FGF7 (110404057): fibroblast growth factor 7 isoform X1 [K04358]
* FGF18 (110405399): fibroblast growth factor 18 isoform X1 [K04358]
* FGF19 (110400908): fibroblast growth factor 19 [K22603]
* 110391341: fibroblast growth factor 21-like [K22429]
* FGF23 (110390661): fibroblast growth factor 23 [K22428]
* PDGFA (110405632): platelet-derived growth factor subunit [K04359]
* PDGFB (110392622): platelet-derived growth factor subunit [K17386]
* PDGFD (110389823): platelet-derived growth factor [K05450]
* isoform: X1 [K05450]
* PDGFC (110397304): platelet-derived growth factor [K05450]

Compounds on the reference map, across all species:
1-Acyl-sn-glycerol 3-phosphate; Acetylcholine; 1-Phosphatidyl-D-myo-inositol 4,5-bisphosphate; Phosphatidylinositol-3,4,5-trisphosphate; 1-Phosphatidyl-1D-myo-inositol 3,4-bisphosphate

The pathway described above: Regulation of actin cytoskeleton - Numida meleagris (helmeted guineafowl)
KEGG pathway nmel04810
Class: Cellular Processes > Cell motility

Related pathways:
* MAPK signaling pathway; Focal adhesion; Adherens junction
